Organism: Billgrantia tianxiuensis. Proteins placed by automatic annotation (unreviewed entries).

Sub-pathway: L-histidine from 5-phospho-alpha-D-ribose 1-diphosphate
Step 1 of 9: ATP phosphoribosyltransferase (EC 2.4.2.17). Genes: hisG (EKK97_14920, A0A6I6SSN3)
  1-(5-phospho-beta-D-ribosyl)-ATP + diphosphate = 5-phospho-alpha-D-ribose 1-diphosphate + ATP [RHEA:18473]
Step 2 of 9: phosphoribosyl-ATP diphosphatase (EC 3.6.1.31). Genes: hisE (EKK97_03155, A0A6I6SDV7)
  1-(5-phospho-beta-D-ribosyl)-ATP + H2O = 1-(5-phospho-beta-D-ribosyl)-5'-AMP + diphosphate + H(+) [RHEA:22828]
Step 3 of 9: phosphoribosyl-AMP cyclohydrolase (EC 3.5.4.19); phosphoribosyl-ATP diphosphatase (EC 3.6.1.31). Genes: hisI (EKK97_11920, A0A6I6SRI8)
  1-(5-phospho-beta-D-ribosyl)-5'-AMP + H2O = 1-(5-phospho-beta-D-ribosyl)-5-[(5-phospho-beta-D-ribosylamino)methylideneamino]imidazole-4-carboxamide [RHEA:20049]
  1-(5-phospho-beta-D-ribosyl)-ATP + H2O = 1-(5-phospho-beta-D-ribosyl)-5'-AMP + diphosphate + H(+) [RHEA:22828]
Step 4 of 9: 1-(5-phosphoribosyl)-5-[(5-phosphoribosylamino)methylideneamino]imidazole-4-carboxamide isomerase (EC 5.3.1.16). Genes: hisA (EKK97_21825, A0A6I6SSJ7)
  1-(5-phospho-beta-D-ribosyl)-5-[(5-phospho-beta-D-ribosylamino)methylideneamino]imidazole-4-carboxamide = 5-[(5-phospho-1-deoxy-D-ribulos-1-ylimino)methylamino]-1-(5-phospho-beta-D-ribosyl)imidazole-4-carboxamide [RHEA:15469]
Step 5 of 9: imidazole glycerol-phosphate synthase (EC 4.3.2.10). Genes: hisF (EKK97_21830, A0A6I6SUR9)
  5-[(5-phospho-1-deoxy-D-ribulos-1-ylimino)methylamino]-1-(5-phospho-beta-D-ribosyl)imidazole-4-carboxamide + L-glutamine = D-erythro-1-(imidazol-4-yl)glycerol 3-phosphate + 5-amino-1-(5-phospho-beta-D-ribosyl)imidazole-4-carboxamide + L-glutamate + H(+) [RHEA:24793]
Step 5 of 9: imidazole glycerol-phosphate synthase (EC 4.3.2.10); glutaminase (EC 3.5.1.2). Genes: hisH (EKK97_21820, A0A6I6SWA7)
  5-[(5-phospho-1-deoxy-D-ribulos-1-ylimino)methylamino]-1-(5-phospho-beta-D-ribosyl)imidazole-4-carboxamide + L-glutamine = D-erythro-1-(imidazol-4-yl)glycerol 3-phosphate + 5-amino-1-(5-phospho-beta-D-ribosyl)imidazole-4-carboxamide + L-glutamate + H(+) [RHEA:24793]
  L-glutamine + H2O = L-glutamate + NH4(+) [RHEA:15889]
Step 6 of 9: imidazoleglycerol-phosphate dehydratase (EC 4.2.1.19). Genes: hisB (EKK97_21815, A0A6I6STK2)
  D-erythro-1-(imidazol-4-yl)glycerol 3-phosphate = 3-(imidazol-4-yl)-2-oxopropyl phosphate + H2O [RHEA:11040]
Step 7 of 9: histidinol-phosphate transaminase (EC 2.6.1.9). Genes: hisC (EKK97_21880, A0A6I6SWB3)
  L-histidinol phosphate + 2-oxoglutarate = 3-(imidazol-4-yl)-2-oxopropyl phosphate + L-glutamate [RHEA:23744]
Step 9 of 9: histidinol dehydrogenase (EC 1.1.1.23). Genes: hisD (EKK97_14915, A0A6I6SQ34)
  L-histidinol + 2 NAD(+) + H2O = L-histidine + 2 NADH + 3 H(+) [RHEA:20641]

Not placed at a step:
Other members. Genes: hisZ (EKK97_16445, A0A6I6SJT5)

Pathway: L-histidine biosynthesis (amino-acid biosynthesis) in Billgrantia tianxiuensis.
